Organism: Aerosticca soli Dysh456, genome GCF_003967035.1 (Gammaproteobacteria); 2 of 2 orthologous groups of one pathway present.

- AceA, Isocitrate lyase (COG2224; EC 4.1.3.1): ALSL_RS11735 (WP_126539392.1, 428 aa)
- AceB, Malate synthase (COG2225; EC 2.3.3.9): ALSL_RS11730 (WP_126539390.1, 530 aa)

Pathway or system: TCA cycle, glyoxylate bypass.
